Multi-process regulation > Programmed Cell Death (PCD) system > PCD suppressor (BI-1)
Phyllostachys edulis, MapMan bin assignment (PLAZA 5.0)

Identifier: 27.2.3
Parent bin: Multi-process regulation > Programmed Cell Death (PCD) system

Genes assigned to this bin (5):
- PH02Gene07557
- PH02Gene10231
- PH02Gene10232
- PH02Gene14601
- PH02Gene36632
